L-isoleucine degradation II in Hypericibacter adhaerens
Subsystem of Hypericibacter-adhaerens (paromita98/RECONSTRUCTION-OF-GENOME-SCALE-METABOLIC-MODEL), a genome-scale metabolic model of Hypericibacter adhaerens. It holds 21 reactions and 4 genes.

reaction | equation | compartment | EC | gene rule | PMID
Ethanol:NAD+ oxidoreductase | NAD + Ethanol ⇌ H+ + NADH + Acetaldehyde | cytosol | 1.1.1.1 | NZ_CP042582_1_1403109_1404215 | -
Glycerol:NAD+ oxidoreductase | NAD + Glycerol ⇌ H+ + NADH + D-Glyceraldehyde | cytosol | 1.1.1.21, 1.1.1.139 | NZ_CP042582_1_1403109_1404215 or NZ_CP042582_1_4538686_4539510 or NZ_CP042582_1_4682220_4681402 | -
L-Leucine:2-oxoglutarate aminotransferase | 2-Oxoglutarate + L-Leucine ⇌ L-Glutamate + 4MOP | cytosol | 2.6.1.42 | NZ_CP042582_1_1066852_1067685 | -
L-Valine:2-oxoglutarate aminotransferase | 2-Oxoglutarate + L-Valine ⇌ L-Glutamate + 3-Methyl-2-oxobutanoate | cytosol | 2.6.1.42 | NZ_CP042582_1_1066852_1067685 | -
L-Isoleucine:2-oxoglutarate aminotransferase | 2-Oxoglutarate + L-Isoleucine ⇌ L-Glutamate + 3MOP | cytosol | 2.6.1.42 | NZ_CP042582_1_1066852_1067685 | -
(3S)-3-Methyl-2-oxopentanoate carboxy-lyase | H+ + 3MOP → CO2 + 2-Methylbutanal | cytosol | 4.1.1.72 | - | -
Retinol:NAD+ oxidoreductase | NAD + Retinol ⇌ H+ + NADH + Retinal | cytosol | 1.1.1.1 | NZ_CP042582_1_1403109_1404215 | -
Propane-1,3-diol:NAD+ 1-oxidoreductase | H+ + NADH + Propanal ⇌ NAD + Optal | cytosol | 1.1.1.1 | NZ_CP042582_1_1403109_1404215 | -
Phenylethylalcohol:NAD+ oxidoreductase | NAD + 2-phenylethanol ⇌ H+ + NADH + alpha-Tolualdehyde | cytosol | 1.1.1.1 | NZ_CP042582_1_1403109_1404215 | -
4-Hydroxyphenylethanol:NAD+ oxidoreductase | NAD + Tyrosol ⇌ H+ + NADH + 4-Hydroxyphenylacetaldehyde | cytosol | 1.1.1.1 | NZ_CP042582_1_1403109_1404215 | -
rxn03282 | NAD + 5beta-Cholestane-3alpha,7alpha,26-triol ⇌ H+ + NADH + 3alpha,7alpha-Dihydroxy-5beta-cholestan-26-al | cytosol | 1.1.1.1 | NZ_CP042582_1_1403109_1404215 | -
3,4-Dihydroxyphenylethyleneglycol:NAD+ oxidoreductase | NAD + 3,4-Dihydroxyphenylethyleneglycol ⇌ H+ + NADH + 3,4-Dihydroxymandelaldehyde | cytosol | 1.1.1.1 | NZ_CP042582_1_1403109_1404215 | -
3-Methylbutanol:NAD(P) oxidoreductase | NAD + Isoamyl alcohol ⇌ H+ + NADH + 3-Methylbutanal | cytosol | 1.1.1.1 | NZ_CP042582_1_1403109_1404215 | -
1-hydroxymethylnaphthalene:NAD+ oxidoreductase | NAD + 1-Naphthalenemethanol ⇌ H+ + NADH + 1-Naphthaldehyde | cytosol | 1.1.1.1 | NZ_CP042582_1_1403109_1404215 | -
(2-naphthyl)methanol:NAD+ oxidoreductase | NAD + (2-Naphthyl)methanol ⇌ H+ + NADH + 2-Naphthaldehyde | cytosol | 1.1.1.1 | NZ_CP042582_1_1403109_1404215 | -
Trichloroethanol:NAD+ oxidoreductase | H+ + NADH + Chloral hydrate → H2O + NAD + Trichloroethanol | cytosol | 1.1.1.1 | NZ_CP042582_1_1403109_1404215 | -
alcophosphamide:NAD+ oxidoreductase | H+ + NADH + Aldophosphamide ⇌ NAD + Alcophosphamide | cytosol | 1.1.1.1 | NZ_CP042582_1_1403109_1404215 | -
2-phenyl-1,3-propanediol monocarbamate:NAD+ oxidoreductase | NAD + 2-Phenyl-1,3-propanediol monocarbamate ⇌ H+ + NADH + 3-Carbamoyl-2-phenylpropionaldehyde | cytosol | 1.1.1.1 | NZ_CP042582_1_1403109_1404215 | -
4-hydroxy-5-phenyltetrahydro-1,3-oxazin-2-one:NAD+ oxidoreductase | NAD + 4-Hydroxy-5-phenyltetrahydro-1,3-oxazin-2-one ⇌ H+ + NADH + 5-Phenyl-1,3-oxazinane-2,4-dione | cytosol | 1.1.1.1 | NZ_CP042582_1_1403109_1404215 | -
trans-3-Chloro-2-propene-1-ol:NAD+ oxidoreductase | NAD + trans-3-Chloro-2-propene-1-ol ⇌ H+ + NADH + 3-Chloroallyl aldehyde | cytosol | 1.1.1.1 | NZ_CP042582_1_1403109_1404215 | -
cis-3-Chloro-2-propene-1-ol:NAD+ oxidoreductase | NAD + cis-3-Chloro-2-propene-1-ol ⇌ H+ + NADH + cis-3-Chloroallyl aldehyde | cytosol | 1.1.1.1 | NZ_CP042582_1_1403109_1404215 | -